A KEGG organism pathway
Organism: Dyella thailandensis (Prokaryotes > Bacteria > other Gammaproteobacteria > Dyella)
Projected from a reference pathway through KEGG orthologs, so not all of it need apply to this organism.
Only part of this genome's gene assignments is listed here.

Reactions
Phenylpyruvate <=> L-Phenylalanine. L-Phenylalanine + 2-Oxoglutarate <=> Phenylpyruvate + L-Glutamate (R00694, EC 2.6.1.9). Catalysed by histidinol-phosphate aminotransferase: hisC (ACQVBX_04475).

Name of this pathway: Phenylalanine metabolism - Dyella thailandensis
KEGG pathway dtd00360
Class: Metabolism > Amino acid metabolism
